# DNA damage response > DNA-protein crosslink (DPC) repair > tyrosyl-DNA phosphodiesterase (TDP1)

Organism: Magnolia biondii
Source: MapMan bin assignment (PLAZA 5.0)

Genes assigned to this bin (2):
- MBI02_g10104_MAGBIO
- MBI04_g30799_MAGBIO

Identifier: 14.10.1
Parent bin: DNA damage response > DNA-protein crosslink (DPC) repair
